Pathway: Folate transport and metabolism - Methanoregula formicica
KEGG pathway mfo04981
Organism: Methanoregula formicica (Prokaryotes > Archaea > Methanobacteriota > Methanoregula)
Derived from the reference map by orthology, which does not show that the pathway is active here.
Class: Organismal Systems > Digestive system

[Genes]
* Metfor_1972: 5,10-methenyltetrahydrofolate synthetase [K01934; EC 6.3.3.2]
* Metfor_0530: glycine/serine hydroxymethyltransferase [K00600; EC 2.1.2.1]
* Metfor_2667: thymidylate synthase, methanogen type [K00560; EC 2.1.1.45]
